MapMan bin: cell > cycle > peptidylprolyl isomerase;RNA > regulation of transcription
Species: Chlamydomonas reinhardtii
Database: MapMan bin assignment (MapMan 3, JGI v5.5)
Parent bin: cell > cycle > peptidylprolyl isomerase;RNA
Child terms with annotated genes: cell > cycle > peptidylprolyl isomerase;RNA > regulation of transcription > FHA transcription factor (1)

cell > cycle > peptidylprolyl isomerase;RNA > regulation of transcription > FHA transcription factor (1):
CHLRE_16g671900v5
